Organism: Pelagirhabdus alkalitolerans. Proteins placed by automatic annotation (unreviewed entries).

Member: beta-ketoacyl-[acyl-carrier-protein] synthase III (EC 2.3.1.180); branched-chain beta-ketoacyl-[acyl-carrier-protein] synthase (EC 2.3.1.300). Genes: fabH (SAMN05421734_10639, A0A1G6KC43)
  malonyl-[ACP] + acetyl-CoA + H(+) = 3-oxobutanoyl-[ACP] + CO2 + CoA [RHEA:12080]
  2-methylpropanoyl-CoA + malonyl-[ACP] + H(+) = 4-methyl-3-oxopentanoyl-[ACP] + CO2 + CoA [RHEA:42268]
  butanoyl-CoA + malonyl-[ACP] + H(+) = 3-oxohexanoyl-[ACP] + CO2 + CoA [RHEA:42248]
  3-methylbutanoyl-CoA + malonyl-[ACP] + H(+) = 5-methyl-3-oxohexanoyl-[ACP] + CO2 + CoA [RHEA:42272]
  hexanoyl-CoA + malonyl-[ACP] + H(+) = 3-oxooctanoyl-[ACP] + CO2 + CoA [RHEA:42256]
  propanoyl-CoA + malonyl-[ACP] + H(+) = 3-oxopentanoyl-[ACP] + CO2 + CoA [RHEA:42244]
  (2S)-2-methylbutanoyl-CoA + malonyl-[ACP] + H(+) = (4S)-4-methyl-3-oxohexanoyl-[ACP] + CO2 + CoA [RHEA:42276]
  heptanoyl-CoA + malonyl-[ACP] + H(+) = 3-oxononanoyl-[ACP] + CO2 + CoA [RHEA:42260]
  pentanoyl-CoA + malonyl-[ACP] + H(+) = 3-oxoheptanoyl-[ACP] + CO2 + CoA [RHEA:42252]
Member: 3-oxoacyl-[acyl-carrier-protein] reductase (EC 1.1.1.100). Genes: SAMN05421734_102137 (A0A1G6H295)
  a (3R)-hydroxyacyl-[ACP] + NADP(+) = a 3-oxoacyl-[ACP] + NADPH + H(+) [RHEA:17397]
Member: beta-ketoacyl-[acyl-carrier-protein] synthase I (EC 2.3.1.41); beta-ketoacyl-[acyl-carrier-protein] synthase II (EC 2.3.1.179). Genes: SAMN05421734_10640 (A0A1G6KCS7)
  a fatty acyl-[ACP] + malonyl-[ACP] + H(+) = a 3-oxoacyl-[ACP] + holo-[ACP] + CO2 [RHEA:22836]
  (9Z)-hexadecenoyl-[ACP] + malonyl-[ACP] + H(+) = 3-oxo-(11Z)-octadecenoyl-[ACP] + holo-[ACP] + CO2 [RHEA:55040]
Other members. Genes: acpP (SAMN05421734_102138, A0A1G6H1V6), SAMN05421734_103319 (A0A1G6I134)

Pathway: fatty acid biosynthesis (lipid metabolism) in Pelagirhabdus alkalitolerans.
